Fatty acid degradation in Gordonia sp. KTR9
Subsystem of Path2Models BMID000000142228, a genome-scale metabolic model of Gordonia sp. KTR9. It holds 32 reactions and 45 genes.
The model assigns no subsystems; reactions are grouped by the KEGG pathway of their KEGG reaction, so a group may be only a fragment of its pathway. Arrows are two-way because the pipeline did not curate directions.

1. (S)-3-Hydroxybutanoyl-CoA:NAD+ oxidoreductase (MNXR2899_i), EC 1.1.1.157, 1.1.1.211, 1.1.1.35
   H(+) + NADH(2-) + acetoacetyl-CoA(4-) <-> (S)-3-hydroxybutanoyl-CoA(4-) + NAD(+)  (intracellular)
   Genes: KTR9_4411 or KTR9_0649 or KTR9_0783 or KTR9_4001

2. (S)-3-Hydroxybutanoyl-CoA hydro-lyase (MNXR1863_i), EC 4.2.1.-, 4.2.1.116, 4.2.1.17, 4.2.1.55
   H2O + crotonoyl-CoA(4-) <-> (S)-3-hydroxybutanoyl-CoA(4-)  (intracellular)
   Genes: KTR9_0175 or KTR9_0809 or KTR9_0830 or KTR9_1186 or KTR9_1444 or KTR9_1448 or KTR9_2355 or KTR9_2617 or KTR9_2789 or KTR9_3312 or KTR9_3893 or KTR9_3913 or KTR9_4097 or KTR9_4098 or KTR9_4352 or KTR9_4411

3. (S)-3-Hydroxybutanoyl-CoA 3-epimerase (MNXR6494_i), EC 5.1.2.3
   (R)-3-hydroxybutanoyl-CoA(4-) <-> (S)-3-hydroxybutanoyl-CoA(4-)  (intracellular)
   Genes: KTR9_4411

4. (S)-hydroxyhexanoyl-CoA:NAD+ oxidoreductase (MNXR2901_i), EC 1.1.1.211, 1.1.1.35
   H(+) + NADH(2-) + 3-oxohexanoyl-CoA <-> (S)-3-hydroxyhexanoyl-CoA + NAD(+)  (intracellular)
   Genes: KTR9_4411

5. (S)-Hydroxyhexanoyl-CoA hydro-lyase (MNXR1866_i), EC 4.2.1.-, 4.2.1.17, 4.2.1.74
   H2O + trans-hex-2-enoyl-CoA <-> (S)-3-hydroxyhexanoyl-CoA  (intracellular)
   Genes: KTR9_0175 or KTR9_0809 or KTR9_0830 or KTR9_1186 or KTR9_1444 or KTR9_1448 or KTR9_2355 or KTR9_2617 or KTR9_2789 or KTR9_3312 or KTR9_3893 or KTR9_3913 or KTR9_4097 or KTR9_4098 or KTR9_4352 or KTR9_4411

6. (S)-hydroxyoctanoyl-CoA:NAD+ oxidoreductase (MNXR2902_i), EC 1.1.1.211, 1.1.1.35
   H(+) + NADH(2-) + 3-oxooctanoyl-CoA <-> (S)-3-hydroxyoctanoyl-CoA + NAD(+)  (intracellular)
   Genes: KTR9_4411

7. (S)-Hydroxyoctanoyl-CoA hydro-lyase (MNXR1867_i), EC 4.2.1.17, 4.2.1.74
   H2O + trans-oct-2-enoyl-CoA <-> (S)-3-hydroxyoctanoyl-CoA  (intracellular)
   Genes: KTR9_0175 or KTR9_0809 or KTR9_0830 or KTR9_1186 or KTR9_1444 or KTR9_1448 or KTR9_2355 or KTR9_2617 or KTR9_2789 or KTR9_3312 or KTR9_3893 or KTR9_3913 or KTR9_4097 or KTR9_4098 or KTR9_4352 or KTR9_4411

8. (S)-hydroxydecanoyl-CoA:NAD+ oxidoreductase (MNXR2903_i), EC 1.1.1.211, 1.1.1.35
   H(+) + NADH(2-) + 3-oxodecanoyl-CoA <-> (S)-3-hydroxydecanoyl-CoA + NAD(+)  (intracellular)
   Genes: KTR9_4411

9. (S)-Hydroxydecanoyl-CoA hydro-lyase (MNXR1868_i), EC 4.2.1.17, 4.2.1.74
   H2O + trans-dec-2-enoyl-CoA <-> (S)-3-hydroxydecanoyl-CoA  (intracellular)
   Genes: KTR9_0175 or KTR9_0809 or KTR9_0830 or KTR9_1186 or KTR9_1444 or KTR9_1448 or KTR9_2355 or KTR9_2617 or KTR9_2789 or KTR9_3312 or KTR9_3893 or KTR9_3913 or KTR9_4097 or KTR9_4098 or KTR9_4352 or KTR9_4411

10. (S)-3-hydroxydodecanoyl-CoA:NAD+ oxidoreductase (MNXR2904_i), EC 1.1.1.211, 1.1.1.35
   H(+) + NADH(2-) + 3-oxolauroyl-CoA <-> (S)-3-hydroxylauroyl-CoA + NAD(+)  (intracellular)
   Genes: KTR9_4411

11. (S)-3-Hydroxydodecanoyl-CoA hydro-lyase (MNXR1869_i), EC 4.2.1.17, 4.2.1.74
   H2O + trans-dodec-2-enoyl-CoA(4-) <-> (S)-3-hydroxylauroyl-CoA  (intracellular)
   Genes: KTR9_0175 or KTR9_0809 or KTR9_0830 or KTR9_1186 or KTR9_1444 or KTR9_1448 or KTR9_2355 or KTR9_2617 or KTR9_2789 or KTR9_3312 or KTR9_3893 or KTR9_3913 or KTR9_4097 or KTR9_4098 or KTR9_4352 or KTR9_4411

12. primary_alcohol:NAD+ oxidoreductase (MNXR5765_i), EC 1.1.1.1, 1.1.1.71
   H(+) + NADH(2-) + aldehyde <-> NAD(+) + a primary alcohol  (intracellular)
   Genes: KTR9_2522 or KTR9_3120 or KTR9_3581 or KTR9_3765 or KTR9_4438

13. Alkane,reduced-rubredoxin:oxygen 1-oxidoreductase (MNXR59350_i), EC 1.14.15.3
   A + dioxygen + a reduced rubredoxin <-> H2O + an oxidized rubredoxin + a primary alcohol  (intracellular)
   Genes: KTR9_2914

14. Fatty acid,reduced rubredoxin:oxygen oxidoreductase (omega-hydroxylating) (MNXR59243_i), EC 1.14.15.3
   H2O + an oxidized rubredoxin + omega-hydroxy fatty acid <-> dioxygen + a reduced rubredoxin + fatty acid anion  (intracellular)
   Genes: KTR9_2914

15. Fatty acid,reduced-flavoprotein:oxygen oxidoreductase (omega-hydroxylating) (MNXR59244_i), EC 1.14.15.3
   H2O + an oxidized flavoprotein + omega-hydroxy fatty acid <-> a reduced flavoprotein + dioxygen + fatty acid anion  (intracellular)
   Genes: KTR9_2914

16. (S)-3-Hydroxytetradecanoyl-CoA:NAD+ oxidoreductase (MNXR2905_i), EC 1.1.1.211, 1.1.1.35
   H(+) + NADH(2-) + 3-oxotetradecanoyl-CoA <-> (S)-3-hydroxytetradecanoyl-CoA + NAD(+)  (intracellular)
   Genes: KTR9_4411

17. (S)-3-Hydroxytetradecanoyl-CoA hydro-lyase (MNXR1870_i), EC 4.2.1.17, 4.2.1.74
   H2O + trans-tetradec-2-enoyl-CoA <-> (S)-3-hydroxytetradecanoyl-CoA  (intracellular)
   Genes: KTR9_0175 or KTR9_0809 or KTR9_0830 or KTR9_1186 or KTR9_1444 or KTR9_1448 or KTR9_2355 or KTR9_2617 or KTR9_2789 or KTR9_3312 or KTR9_3893 or KTR9_3913 or KTR9_4097 or KTR9_4098 or KTR9_4352 or KTR9_4411

18. (S)-3-Hydroxyhexadecanoyl-CoA:NAD+ oxidoreductase (MNXR2906_i), EC 1.1.1.211, 1.1.1.35
   H(+) + NADH(2-) + 3-oxopalmitoyl-CoA(4-) <-> NAD(+) + (S)-3-hydroxypalmitoyl-CoA  (intracellular)
   Genes: KTR9_4411

19. (S)-3-Hydroxyhexadecanoyl-CoA hydro-lyase (MNXR1871_i), EC 4.2.1.17, 4.2.1.74
   H2O + (E)-hexadec-2-enoyl-CoA <-> (S)-3-hydroxypalmitoyl-CoA  (intracellular)
   Genes: KTR9_0175 or KTR9_0809 or KTR9_0830 or KTR9_1186 or KTR9_1444 or KTR9_1448 or KTR9_2355 or KTR9_2617 or KTR9_2789 or KTR9_3312 or KTR9_3893 or KTR9_3913 or KTR9_4097 or KTR9_4098 or KTR9_4352 or KTR9_4411

20. Long-chain-fatty-acid:[acyl-carrier-protein] ligase (AMP-forming) (MNXR59248_i), EC 6.2.1.20
   ATP + oleate + holo-[acyl-carrier protein] <-> diphosphate(3-) + AMP + acyl-[acyl-carrier protein]  (intracellular)
   Genes: KTR9_0505

21. Palmitate:CoA ligase (AMP-forming) (MNXR2003_i), EC 6.2.1.12, 6.2.1.3
   diphosphate(3-) + AMP + palmitoyl-CoA <-> palmitate + CoA + ATP  (intracellular)
   Genes: KTR9_1919 or KTR9_3036

22. cis,cis-3,6-Dodecadienoyl-CoA delta3-cis-delta2-trans-isomerase (MNXR41664_i), EC 5.3.3.8
   trans,cis-Lauro-2,6-dienoyl-CoA <-> cis,cis-3,6-Dodecadienoyl-CoA  (intracellular)
   Genes: KTR9_4411

23. butanoyl-CoA:acetyl-CoA C-butanoyltransferase (MNXR343_i), EC 2.3.1.155, 2.3.1.16, 2.3.1.9
   CoA + 3-oxohexanoyl-CoA <-> acetyl-CoA(4-) + butanoyl-CoA  (intracellular)
   Genes: KTR9_0566 or KTR9_1441 or KTR9_1543 or KTR9_1591 or KTR9_1885 or KTR9_2811 or KTR9_2852 or KTR9_3400 or KTR9_3898 or KTR9_3903 or KTR9_3922 or KTR9_4095 or KTR9_4297 or KTR9_4356 or KTR9_4412

24. Acetyl-CoA:acetyl-CoA C-acetyltransferase (MNXR341_i), EC 2.3.1.16, 2.3.1.9
   CoA + acetoacetyl-CoA(4-) <-> 2 acetyl-CoA(4-)  (intracellular)
   Genes: KTR9_0566 or KTR9_1441 or KTR9_1543 or KTR9_1591 or KTR9_1885 or KTR9_2811 or KTR9_2852 or KTR9_3400 or KTR9_3898 or KTR9_3903 or KTR9_3922 or KTR9_4095 or KTR9_4297 or KTR9_4356 or KTR9_4412

25. Butanoyl-CoA:oxygen 2-oxidoreductase (MNXR54960_i), EC 1.3.3.6, 1.3.8.1, 1.3.8.7, 1.3.99.-, 1.3.99.2, 1.3.99.3
   H(+) + crotonoyl-CoA(4-) + FADH2 <-> H(+) + butanoyl-CoA + FAD  (intracellular)
   Genes: KTR9_0919

26. Glutaryl-CoA:(acceptor) 2,3-oxidoreductase (decarboxylating) (MNXR55598_i), EC 1.3.8.6, 1.3.99.7
   H(+) + CO(2) + crotonoyl-CoA(4-) + FADH2 <-> 2 H(+) + glutaryl-CoA(5-) + FAD  (intracellular)
   Genes: KTR9_4132

27. Hexanoyl-CoA:(acceptor) 2,3-oxidoreductase (MNXR54961_i), EC 1.3.3.6, 1.3.8.1, 1.3.8.7, 1.3.8.8, 1.3.99.-, 1.3.99.13, 1.3.99.2, 1.3.99.3
   H(+) + FADH2 + trans-hex-2-enoyl-CoA <-> H(+) + hexanoyl-CoA + FAD  (intracellular)
   Genes: KTR9_0919

28. Octanoyl-CoA:oxygen 2-oxidoreductase (MNXR54962_i), EC 1.3.3.6, 1.3.8.7, 1.3.8.8, 1.3.99.-, 1.3.99.13, 1.3.99.3
   H(+) + octanoyl-CoA(4-) + FAD <-> H(+) + FADH2 + trans-oct-2-enoyl-CoA  (intracellular)
   Genes: KTR9_0919

29. Decanoyl-CoA:(acceptor) 2,3-oxidoreductase (MNXR54963_i), EC 1.3.3.6, 1.3.8.7, 1.3.8.8, 1.3.99.-, 1.3.99.13, 1.3.99.3
   H(+) + FADH2 + trans-dec-2-enoyl-CoA <-> H(+) + decanoyl-CoA + FAD  (intracellular)
   Genes: KTR9_0919

30. Lauroyl-CoA:(acceptor) 2,3-oxidoreductase (MNXR54964_i), EC 1.3.3.6, 1.3.8.7, 1.3.8.8, 1.3.99.-, 1.3.99.13, 1.3.99.3
   H(+) + lauroyl-CoA(4-) + FAD <-> H(+) + FADH2 + trans-dodec-2-enoyl-CoA(4-)  (intracellular)
   Genes: KTR9_0919

31. Tetradecanoyl-CoA:(acceptor) 2,3-oxidoreductase (MNXR54965_i), EC 1.3.3.6, 1.3.8.7, 1.3.8.8, 1.3.8.9, 1.3.99.-, 1.3.99.13, 1.3.99.3
   H(+) + myristoyl-CoA(4-) + FAD <-> H(+) + FADH2 + trans-tetradec-2-enoyl-CoA  (intracellular)
   Genes: KTR9_0919

32. Palmitoyl-CoA:oxygen 2-oxidoreductase (MNXR54966_i), EC 1.3.3.6, 1.3.8.7, 1.3.8.8, 1.3.8.9, 1.3.99.-, 1.3.99.13, 1.3.99.3
   H(+) + palmitoyl-CoA + FAD <-> H(+) + FADH2 + (E)-hexadec-2-enoyl-CoA  (intracellular)
   Genes: KTR9_0919